Solute transport > channels > fluoride anion export channel (FEX)
Phyllostachys edulis, MapMan bin assignment (PLAZA 5.0)

Identifier: 24.3.16
Parent bin: Solute transport > channels

Genes assigned to this bin (4):
PH02Gene02866, PH02Gene12285, PH02Gene12470, PH02Gene23263
